Cell wall biosynthesis in Achromobacter xylosoxidans ERR2221245
Subsystem of AGORA2 Achromobacter xylosoxidans ERR2221245, a genome-scale metabolic model of Achromobacter xylosoxidans ERR2221245, version 2.01. It holds 42 reactions and 22 genes.

1. D-alanine-polyphosphoribitol ligase
   45 D-alanine + 45 ATP + Prenol-45n teichoic acid -> 45 AMP + 45 Water + 45 Diphosphate + Prenol-45n teichoic acid-alanine substituted  (cytosol)
   Genes: ERR2221245.contigs.RAST.CDS.886 and unknown gene and (ERR2221245.contigs.RAST.CDS.937 or ERR2221245.contigs.RAST.CDS.888) and (ERR2221245.contigs.RAST.CDS.885 or ERR2221245.contigs.RAST.CDS.4989)

2. glucosamine-1-phosphate N-acetyltransferase, EC 2.3.1.157
   Acetyl-CoA + D-Glucosamine 1-phosphate -> N-Acetyl-D-glucosamine 1-phosphate + Coenzyme A + proton  (cytosol)
   Genes: ERR2221245.contigs.RAST.CDS.1447 and ERR2221245.contigs.RAST.CDS.1447

3. glutamine synthetase (uaaAgld), EC 6.3.1.2
   ATP + Ammonium + Undecaprenyl-diphospho-N-acetylmuramoyl-(N-acetylglucosamine)-L-alanyl-D-glutamyl-L-lysyl-D-alanyl-D-alanine -> ADP + proton + hydrogenphosphate + Undecaprenyl-diphospho-N-acetylmuramoyl-(N-acetylglucosamine)-L-alanyl-D-glutaminyl-L-lysyl-D-alanyl-D-alanine  (cytosol)
   Genes: ERR2221245.contigs.RAST.CDS.5487

4. 3-hydroxybutyryl-CoA dehydrogenase, EC 1.1.1.157
   3-hydroxyadipyl-CoA + Nicotinamide adenine dinucleotide -> 2 proton + Nicotinamide adenine dinucleotide - reduced + 3-Oxoadipyl-CoA  (cytosol)

5. Hexadecanoyl(palmitoyl)-glycerol-3-phosphate O-acyltransferase
   Glycerol 3-phosphate + fa6coa,Iso-C16:0 CoA Isohexadecanoyl-CoA <-> 1-hexadecanoyl-sn-glycerol 3-phosphate + Coenzyme A  (cytosol)
   Genes: ERR2221245.contigs.RAST.CDS.5411 and ERR2221245.contigs.RAST.CDS.4845

6. phosphoglucosamine mutase, EC 5.4.2.10
   D-Glucosamine 1-phosphate <-> D-Glucosamine 6-phosphate  (cytosol)
   Genes: ERR2221245.contigs.RAST.CDS.452

7. Stearoyl-glycerol-3-phosphate O-acyltransferase
   Glycerol 3-phosphate + Stearoyl-CoA (n-C18:0CoA) -> 1-octadecanoyl-sn-glycerol 3-phosphate + Coenzyme A  (cytosol)
   Genes: ERR2221245.contigs.RAST.CDS.4845 and ERR2221245.contigs.RAST.CDS.5411

8. Tetradecanoyl-CoA(myristoyl)-glycerol-3-phosphate O-acyltransferase
   Glycerol 3-phosphate + Tetradecanoyl-CoA (n-C14:0CoA) <-> 1-tetradecanoyl-sn-glycerol 3-phosphate + Coenzyme A  (cytosol)
   Genes: ERR2221245.contigs.RAST.CDS.4845 and ERR2221245.contigs.RAST.CDS.5411

9. DTDP-4-Dehydrorhamnose 3, 5-Epimerase, EC 5.1.3.13
   dTDP-4-dehydro-6-deoxy-alpha-D-glucose(2-) -> dTDP-4-dehydro-6-deoxy-L-mannose(2-)  (cytosol)
   Genes: ERR2221245.contigs.RAST.CDS.2928

10. Myristoyl-lipoteichoic acid synthesis n=24 unlinked D-alanine substituted
   24 D-alanine + 24 ATP + Myristoyllipoteichoic acid (n=24), linked, unsubstituted -> 24 AMP + 24 Water + Myristoyllipoteichoic acid (n=24), linked, D-alanine substituted + 24 Diphosphate  (cytosol)
   Genes: ERR2221245.contigs.RAST.CDS.888 or ERR2221245.contigs.RAST.CDS.937

11. Palmitoyl-lipoteichoic acid synthesis n=24 unlinked D-alanine substituted
   24 D-alanine + 24 ATP + Palmitoyllipoteichoic acid (n=24), linked, unsubstituted -> 24 AMP + 24 Water + Palmitoyllipoteichoic acid (n=24), linked, D-alanine substituted + 24 Diphosphate  (cytosol)
   Genes: ERR2221245.contigs.RAST.CDS.937 or ERR2221245.contigs.RAST.CDS.888

12. Stearoyl-lipoteichoic acid synthesis n=24 unlinked D-alanine substituted
   24 D-alanine + 24 ATP + Stearoyllipoteichoic acid (n=24), linked, unsubstituted -> 24 AMP + 24 Water + 24 Diphosphate + Stearoyllipoteichoic acid (n=24), linked, D-alanine substituted  (cytosol)
   Genes: ERR2221245.contigs.RAST.CDS.937 or ERR2221245.contigs.RAST.CDS.888

13. Anteisopentadecanoyl-lipoteichoic acid synthesis n=24 unlinked D-alanine substituted
   Anteisopentadecanoyllipoteichoic acid (n=24), linked, unsubstituted + 24 D-alanine + 24 ATP -> Anteisopentadecanoyllipoteichoic acid (n=24), linked, D-alanine substituted + 24 AMP + 24 Water + 24 Diphosphate  (cytosol)
   Genes: ERR2221245.contigs.RAST.CDS.888 or ERR2221245.contigs.RAST.CDS.937

14. Anteisoheptadecanoyl-lipoteichoic acid synthesis n=24 unlinked D-alanine substituted
   Anteisoheptadecanoyllipoteichoic acid (n=24), linked, unsubstituted + 24 D-alanine + 24 ATP -> Anteisoheptadecanoyllipoteichoic acid (n=24), linked, D-alanine substituted + 24 AMP + 24 Water + 24 Diphosphate  (cytosol)
   Genes: ERR2221245.contigs.RAST.CDS.937 or ERR2221245.contigs.RAST.CDS.888

15. Isotetradecanoyl-lipoteichoic acid synthesis n=24 unlinked D-alanine substituted
   24 D-alanine + 24 ATP + Isotetradecanoyllipoteichoic acid (n=24), linked, unsubstituted -> 24 AMP + 24 Water + Isotetradecanoyllipoteichoic acid (n=24), linked, D-alanine substituted + 24 Diphosphate  (cytosol)
   Genes: ERR2221245.contigs.RAST.CDS.937 or ERR2221245.contigs.RAST.CDS.888

16. Isopentadecanoyl-lipoteichoic acid synthesis n=24 unlinked D-alanine substituted
   24 D-alanine + 24 ATP + Isopentadecanoyllipoteichoic acid (n=24), linked, unsubstituted -> 24 AMP + 24 Water + Isopentadecanoyllipoteichoic acid (n=24), linked, D-alanine substituted + 24 Diphosphate  (cytosol)
   Genes: ERR2221245.contigs.RAST.CDS.937 or ERR2221245.contigs.RAST.CDS.888

17. Isohexadecanoyl-lipoteichoic acid synthesis n=24 unlinked D-alanine substituted
   24 D-alanine + 24 ATP + Isohexadecanoyllipoteichoic acid (n=24), linked, unsubstituted -> 24 AMP + 24 Water + Isohexadecanoyllipoteichoic acid (n=24), linked, D-alanine substituted + 24 Diphosphate  (cytosol)
   Genes: ERR2221245.contigs.RAST.CDS.937 or ERR2221245.contigs.RAST.CDS.888

18. Isoheptadecanoyl-lipoteichoic acid synthesis n=24 unlinked D-alanine substituted
   24 D-alanine + 24 ATP + Isoheptadecanoyllipoteichoic acid (n=24), linked, unsubstituted -> 24 AMP + 24 Water + Isoheptadecanoyllipoteichoic acid (n=24), linked, D-alanine substituted + 24 Diphosphate  (cytosol)
   Genes: ERR2221245.contigs.RAST.CDS.888 or ERR2221245.contigs.RAST.CDS.937

19. myristoyl-lipoteichoic acid synthesis (n=24), linked, N-acetylglucosamine substituted, EC 2.7.8.-
   Myristoyllipoteichoic acid (n=24), linked, unsubstituted + 24 UDP-N-acetyl-alpha-D-glucosamine(2-) <-> 24 proton + Myristoyllipoteichoic acid (n=24), linked, N-acetyl-D-glucosamine + 24 UDP  (cytosol)
   Genes: ERR2221245.contigs.RAST.CDS.3589

20. palmitoyl-lipoteichoic acid synthesis (n=24), linked, N-acetylglucosamine substituted, EC 2.7.8.-
   Palmitoyllipoteichoic acid (n=24), linked, unsubstituted + 24 UDP-N-acetyl-alpha-D-glucosamine(2-) <-> 24 proton + Palmitoyllipoteichoic acid (n=24), linked, N-acetyl-D-glucosamine + 24 UDP  (cytosol)
   Genes: ERR2221245.contigs.RAST.CDS.3589

21. stearoyl-lipoteichoic acid synthesis (n=24), linked, N-acetylglucosamine substituted, EC 2.7.8.-
   Stearoyllipoteichoic acid (n=24), linked, unsubstituted + 24 UDP-N-acetyl-alpha-D-glucosamine(2-) <-> 24 proton + Stearoyllipoteichoic acid (n=24), linked, N-acetyl-D-glucosamine + 24 UDP  (cytosol)
   Genes: ERR2221245.contigs.RAST.CDS.3589

22. anteisopentadecanoyl-lipoteichoic acid synthesis (n=24), linked, N-acetylglucosamine substituted, EC 2.7.8.-
   Anteisopentadecanoyllipoteichoic acid (n=24), linked, unsubstituted + 24 UDP-N-acetyl-alpha-D-glucosamine(2-) <-> Anteisopentadecanoyllipoteichoic acid (n=24), linked, N-acetyl-D-glucosamine + 24 proton + 24 UDP  (cytosol)
   Genes: ERR2221245.contigs.RAST.CDS.3589

23. anteisoheptadecanoyl-lipoteichoic acid synthesis (n=24), linked, N-acetylglucosamine substituted, EC 2.7.8.-
   Anteisoheptadecanoyllipoteichoic acid (n=24), linked, unsubstituted + 24 UDP-N-acetyl-alpha-D-glucosamine(2-) <-> Anteisoheptadecanoyllipoteichoic acid (n=24), linked, N-acetyl-D-glucosamine + 24 proton + 24 UDP  (cytosol)
   Genes: ERR2221245.contigs.RAST.CDS.3589

24. isotetradecanoyl-lipoteichoic acid synthesis (n=24), linked, N-acetylglucosamine substituted, EC 2.7.8.-
   Isotetradecanoyllipoteichoic acid (n=24), linked, unsubstituted + 24 UDP-N-acetyl-alpha-D-glucosamine(2-) <-> 24 proton + Isotetradecanoyllipoteichoic acid (n=24), linked, N-acetyl-D-glucosamine + 24 UDP  (cytosol)
   Genes: ERR2221245.contigs.RAST.CDS.3589

25. isopentadecanoyl-lipoteichoic acid synthesis (n=24), linked, N-acetylglucosamine substituted, EC 2.7.8.-
   Isopentadecanoyllipoteichoic acid (n=24), linked, unsubstituted + 24 UDP-N-acetyl-alpha-D-glucosamine(2-) <-> 24 proton + Isopentadecanoyllipoteichoic acid (n=24), linked, N-acetyl-D-glucosamine + 24 UDP  (cytosol)
   Genes: ERR2221245.contigs.RAST.CDS.3589

26. isohexadecanoyl-lipoteichoic acid synthesis (n=24), linked, N-acetylglucosamine substituted, EC 2.7.8.-
   Isohexadecanoyllipoteichoic acid (n=24), linked, unsubstituted + 24 UDP-N-acetyl-alpha-D-glucosamine(2-) <-> 24 proton + Isohexadecanoyllipoteichoic acid (n=24), linked, N-acetyl-D-glucosamine + 24 UDP  (cytosol)
   Genes: ERR2221245.contigs.RAST.CDS.3589

27. isoheptadecanoyl-lipoteichoic acid synthesis (n=24), linked, N-acetylglucosamine substituted, EC 2.7.8.-
   Isoheptadecanoyllipoteichoic acid (n=24), linked, unsubstituted + 24 UDP-N-acetyl-alpha-D-glucosamine(2-) <-> 24 proton + Isoheptadecanoyllipoteichoic acid (n=24), linked, N-acetyl-D-glucosamine + 24 UDP  (cytosol)
   Genes: ERR2221245.contigs.RAST.CDS.3589

28. UDP-N-acetylenolpyruvoylglucosamine reductase, EC 1.1.1.158
   proton + Nicotinamide adenine dinucleotide phosphate - reduced + UDP-N-acetyl-3-O-(1-carboxyvinyl)-D-glucosamine -> Nicotinamide adenine dinucleotide phosphate + UDP-N-acetylmuramate  (cytosol)
   Genes: ERR2221245.contigs.RAST.CDS.4593

29. UDP-N-acetylmuramoyl-L-alanine synthetase, EC 6.3.2.8
   L-alanine + ATP + UDP-N-acetylmuramate -> ADP + proton + hydrogenphosphate + UDP-N-acetylmuramoyl-L-alanine  (cytosol)
   Genes: ERR2221245.contigs.RAST.CDS.2447

30. UDP-N-acetylmuramoyl-L-alanyl-D-glutamate synthetase, EC 6.3.2.9
   ATP + D-Glutamate + UDP-N-acetylmuramoyl-L-alanine -> ADP + proton + hydrogenphosphate + UDP-N-acetylmuramoyl-L-alanyl-D-glutamate  (cytosol)
   Genes: ERR2221245.contigs.RAST.CDS.2450

31. UDP-N-acetylmuramoyl-L-alanyl-D-glutamyl-meso-2,6-diaminopimelate synthetase, EC 6.3.2.13
   meso-2,6-Diaminoheptanedioate + ATP + UDP-N-acetylmuramoyl-L-alanyl-D-glutamate -> ADP + proton + hydrogenphosphate + UDP-N-acetylmuramoyl-L-alanyl-D-gamma-glutamyl-meso-2,6-diaminopimelate  (cytosol)
   Genes: ERR2221245.contigs.RAST.CDS.2452

32. UDP-N-acetylmuramoyl-L-alanyl-D-glutamyl-meso-2,6-diaminopimeloyl-D-alanyl-D-alanine synthetase, EC 6.3.2.15
   D-Alanyl-D-alanine + ATP + UDP-N-acetylmuramoyl-L-alanyl-D-gamma-glutamyl-meso-2,6-diaminopimelate -> ADP + proton + hydrogenphosphate + UDP-N-acetylmuramoyl-L-alanyl-D-glutamyl-meso-2,6-diaminopimeloyl-D-alanyl-D-alanine  (cytosol)

33. phospho-N-acetylmuramoyl-pentapeptide-transferase (meso-2,6-diaminopimelate), EC 2.7.8.13
   Undecaprenyl phosphate + UDP-N-acetylmuramoyl-L-alanyl-D-glutamyl-meso-2,6-diaminopimeloyl-D-alanyl-D-alanine -> Undecaprenyl-diphospho-N-acetylmuramoyl-L-alanyl-D-glutamyl-meso-2,6-diaminopimeloyl-D-alanyl-D-alanine + UMP  (cytosol)
   Genes: ERR2221245.contigs.RAST.CDS.2451

34. UDP-N-acetylglucosamine-N-acetylmuramyl-(pentapeptide)pyrophosphoryl-undecaprenol N-acetylglucosamine transferase, EC 2.4.1.227
   UDP-N-acetyl-alpha-D-glucosamine(2-) + Undecaprenyl-diphospho-N-acetylmuramoyl-L-alanyl-D-glutamyl-meso-2,6-diaminopimeloyl-D-alanyl-D-alanine -> proton + Undecaprenyl-diphospho-N-acetylmuramoyl-(N-acetylglucosamine)-L-ala-D-glu-meso-2,6-diaminopimeloyl-D-ala-D-ala + UDP  (cytosol)
   Genes: ERR2221245.contigs.RAST.CDS.2448

35. glutamine synthetase (uaagmda), EC 6.3.1.2
   ATP + Ammonium + Undecaprenyl-diphospho-N-acetylmuramoyl-(N-acetylglucosamine)-L-ala-D-glu-meso-2,6-diaminopimeloyl-D-ala-D-ala -> ADP + proton + hydrogenphosphate + Undecaprenyl-diphospho-N-acetylmuramoyl-(N-acetylglucosamine)-L-alanyl-D-glutaminyl-meso-2,6-diaminopimeloyl-D-alanyl-D-alanine  (cytosol)
   Genes: ERR2221245.contigs.RAST.CDS.5487

36. Peptidoglycan subunit synthesis
   Peptidoglycan polymer (n-1 subunits) + proton + Undecaprenyl-diphospho-N-acetylmuramoyl-(N-acetylglucosamine)-L-ala-D-glu-meso-2,6-diaminopimeloyl-D-ala-D-ala -> Peptidoglycan polymer (n subunits) + Carbon dioxide + Undecaprenyl diphosphate  (cytosol)
   Genes: ERR2221245.contigs.RAST.CDS.2893 or ERR2221245.contigs.RAST.CDS.1708

37. undecaprenyl-diphosphatase, EC 3.6.1.27
   Water + Undecaprenyl diphosphate -> proton + hydrogenphosphate + Undecaprenyl phosphate  (cytosol)
   Genes: ERR2221245.contigs.RAST.CDS.2098

38. UDP-N-acetylglucosamine:undecaprenylphosphate N-acetylglucosamine -1-phosphate transferase, EC 2.7.8.33
   UDP-N-acetyl-alpha-D-glucosamine(2-) + Undecaprenyl phosphate -> UMP + Undecaprenyl diphospho N-acetyl-glucosamine  (cytosol)
   Genes: ERR2221245.contigs.RAST.CDS.3589

39. phospho-N-acetylmuramoyl-pentapeptide-transferase (gamma-glutamate), EC 2.7.8.13
   UDP-N-acetylmuramoyl-L-alanyl-gamma-D-glutamyl-L-lysyl-D-alanyl-D-alanine + Undecaprenyl phosphate -> Undecaprenyl-diphospho-N-acetylmuramoyl-L-alanyl-gamma-D-glutamyl-L-lysyl-D-alanyl-D-alanine + UMP  (cytosol)
   Genes: ERR2221245.contigs.RAST.CDS.2451

40. UDP-N-acetylglucosamine-N-acetylmuramyl-(pentapeptide)pyrophosphoryl-undecaprenol N-acetylglucosamine transferase, EC 2.4.1.227
   Undecaprenyl-diphospho-N-acetylmuramoyl-L-alanyl-gamma-D-glutamyl-L-lysyl-D-alanyl-D-alanine + UDP-N-acetyl-alpha-D-glucosamine(2-) -> proton + Undecaprenyl-diphospho-N-acetylmuramoyl-(N-acetylglucosamine)-L-alanyl-gamma-D-glutamyl-L-lysyl-D-alanyl-D-alanine + UDP  (cytosol)
   Genes: ERR2221245.contigs.RAST.CDS.2448

41. glutamine synthetase (uaaGgla), EC 6.3.1.2
   ATP + Ammonium + Undecaprenyl-diphospho-N-acetylmuramoyl-(N-acetylglucosamine)-L-alanyl-gamma-D-glutamyl-L-lysyl-D-alanyl-D-alanine -> ADP + proton + hydrogenphosphate + Undecaprenyl-diphospho-N-acetylmuramoyl-(N-acetylglucosamine)-L-alanyl-D-isoglutaminyl-L-lysyl-D-alanyl-D-alanine  (cytosol)
   Genes: ERR2221245.contigs.RAST.CDS.5487

42. Undecaprenyl diphosphate synthase, EC 2.5.1.31
   Farnesyl diphosphate + 8 Isopentenyl diphosphate -> 8 Diphosphate + Undecaprenyl diphosphate  (cytosol)
   Genes: ERR2221245.contigs.RAST.CDS.5267